One subsystem of Path2Models BMID000000140419, a genome-scale metabolic model of Phaeodactylum tricornutum (strain CCAP 1055/1): 35 reactions and 57 genes.
The model assigns no subsystems; reactions are grouped by the KEGG pathway of their KEGG reaction, so a group may be only a fragment of its pathway. Arrows are two-way because the pipeline did not curate directions.

1. (S)-dihydroorotate:fumarate oxidoreductase, EC 1.3.98.1
   orotate + succinate(2-) <=> (S)-dihydroorotate + fumarate(2-)  (intracellular)
   Genes: PHATRDRAFT_48112 or PHATRDRAFT_48900

2. (S)-dihydroorotate:quinone oxidoreductase, EC 1.3.5.2
   orotate + a quinol <=> a quinone + (S)-dihydroorotate  (intracellular)
   Genes: PHATRDRAFT_48900 or PHATRDRAFT_48112

3. (S)-dihydroorotate:NAD+ oxidoreductase, EC 1.3.1.14, 1.3.3.2, 1.3.99.11
   H(+) + NADH(2-) + orotate <=> (S)-dihydroorotate + NAD(+)  (intracellular)
   Genes: PHATRDRAFT_48112 or PHATRDRAFT_48900

4. Orotidine-5'-phosphate:diphosphate phospho-alpha-D-ribosyl-transferase, EC 2.4.2.10
   orotate + 5-phosphoribosyl diphosphate <=> diphosphate(3-) + orotidine 5'-phosphate(3-)  (intracellular)
   Genes: PHATRDRAFT_56623

5. orotidine-5'-phosphate carboxy-lyase (UMP-forming), EC 4.1.1.23
   H(+) + orotidine 5'-phosphate(3-) <=> CO(2) + UMP(2-)  (intracellular)
   Genes: PHATRDRAFT_56623

6. ATP:UMP phosphotransferase, EC 2.7.4.14, 2.7.4.22, 2.7.4.25, 2.7.4.4
   UDP + ADP <=> ATP + UMP(2-)  (intracellular)
   Genes: PHATRDRAFT_6457 or PHATRDRAFT_bd1367

7. UDP phosphohydrolase, EC 3.1.3.31, 3.6.1.15, 3.6.1.22, 3.6.1.42, 3.6.1.5, 3.6.1.6, 3.6.1.9, 3.6.4.9
   UDP + H2O <=> H(+) + UMP(2-) + phosphate  (intracellular)
   Genes: PHATRDRAFT_14301

8. UMP:diphosphate phospho-alpha-D-ribosyltransferase, EC 2.4.2.9
   uracil + 5-phosphoribosyl diphosphate <=> diphosphate(3-) + UMP(2-)  (intracellular)
   Genes: PHATRDRAFT_26336 or PHATRDRAFT_34898

9. UTP:RNA uridylyltransferase, EC 2.7.7.48, 2.7.7.52, 2.7.7.6
   diphosphate(3-) + A 3'-phosphopolynucleotide <=> UTP (3-) + A 3'-phosphopolynucleotide  (intracellular)
   Genes: PHATRDRAFT_10148 or PHATRDRAFT_10821 or PHATRDRAFT_11441 or PHATRDRAFT_12779 or PHATRDRAFT_13566 or PHATRDRAFT_15555 or PHATRDRAFT_19835 or PHATRDRAFT_22597 or PHATRDRAFT_24922 or PHATRDRAFT_25420 or RNAP-II_3 [PHATRDRAFT_35680] or RPC157 [PHATRDRAFT_42100] or PHATRDRAFT_47116 or PHATRDRAFT_47430 or RNAP-II_2 [PHATRDRAFT_54289] or PHATRDRAFT_9235 or PHATRDRAFT_bd955 or PHATR_10310 or RPC11 [PHATR_13326] or PHATR_46699 or PHATR_46740 or RNAP-II_1 [PHATR_52094] or PHATR_54175

10. polyribonucleotide:phosphate uridylyltransferase, EC 2.7.7.8
   UDP + A 3'-phosphopolynucleotide <=> A 3'-phosphopolynucleotide + phosphate  (intracellular)
   Genes: PHATRDRAFT_20608

11. CTP:RNA cytidylyltransferase (DNA-directed), EC 2.7.7.48, 2.7.7.6
   A 3'-phosphopolynucleotide + CTP(3-) <=> diphosphate(3-) + A 3'-phosphopolynucleotide  (intracellular)
   Genes: PHATRDRAFT_10148 or PHATRDRAFT_10821 or PHATRDRAFT_11441 or PHATRDRAFT_12779 or PHATRDRAFT_13566 or PHATRDRAFT_15555 or PHATRDRAFT_19835 or PHATRDRAFT_22597 or PHATRDRAFT_24922 or PHATRDRAFT_25420 or RNAP-II_3 [PHATRDRAFT_35680] or RPC157 [PHATRDRAFT_42100] or PHATRDRAFT_47116 or PHATRDRAFT_47430 or RNAP-II_2 [PHATRDRAFT_54289] or PHATRDRAFT_9235 or PHATRDRAFT_bd955 or PHATR_10310 or RPC11 [PHATR_13326] or PHATR_46699 or PHATR_46740 or RNAP-II_1 [PHATR_52094] or PHATR_54175

12. polyribonucleotide:phosphate cytidylyltransferase, EC 2.7.7.8
   CDP + A 3'-phosphopolynucleotide <=> A 3'-phosphopolynucleotide + phosphate  (intracellular)
   Genes: PHATRDRAFT_20608

13. Deoxycytidine triphosphate:DNA deoxynucleotidyltransferase (DNA-directed), EC 2.7.7.7
   diphosphate(3-) + DNA <=> dCTP(3-) + DNA  (intracellular)
   Genes: PHATRDRAFT_37723 or PHATRDRAFT_50274 or PHATRDRAFT_51407 or PHATRDRAFT_52678 or PHATRDRAFT_54677 or PHATRDRAFT_54992 or POLA [PHATRDRAFT_bd1073] or PHATR_46719 or PHATR_46806

14. ATP:dCDP phosphotransferase, EC 2.7.4.6
   H(+) + ATP + dCDP <=> dCTP(3-) + ADP  (intracellular)
   Genes: NDK3 [PHATRDRAFT_25127] or NDK1 [PHATRDRAFT_41676] or NDK2 [PHATRDRAFT_42104]

15. deoxythymidine triphosphate:DNA deoxynucleotidyltransferase (DNA-directed), EC 2.7.7.7
   diphosphate(3-) + DNA <=> dTTP(3-) + DNA  (intracellular)
   Genes: PHATRDRAFT_37723 or PHATRDRAFT_50274 or PHATRDRAFT_51407 or PHATRDRAFT_52678 or PHATRDRAFT_54677 or PHATRDRAFT_54992 or POLA [PHATRDRAFT_bd1073] or PHATR_46719 or PHATR_46806

16. ATP:dTDP phosphotransferase, EC 2.7.4.6
   H(+) + dTDP + ATP <=> dTTP(3-) + ADP  (intracellular)
   Genes: NDK3 [PHATRDRAFT_25127] or NDK1 [PHATRDRAFT_41676] or NDK2 [PHATRDRAFT_42104]

17. dUTP nucleotidohydrolase, EC 3.6.1.19, 3.6.1.23
   H2O + dUTP(3-) <=> H(+) + diphosphate(3-) + dUMP  (intracellular)
   Genes: PHATR_7646 or PHATR_44176

18. dCMP aminohydrolase, EC 3.5.4.12, 3.5.4.14
   H(+) + H2O + dCMP(2-) <=> NH4(+) + dUMP  (intracellular)
   Genes: PHATRDRAFT_9348

19. ATP:dUMP phosphotransferase, EC 2.7.4.14, 2.7.4.22, 2.7.4.25, 2.7.4.4, 2.7.4.9, 2.7.4.-
   dUDP + ADP <=> dUMP + ATP  (intracellular)
   Genes: PHATR_46855

20. 5,10-Methylenetetrahydrofolate:dUMP C-methyltransferase, EC 2.1.1.45
   (6R)-5,10-methylenetetrahydrofolate + dUMP <=> dTMP + dihydrofolate(2-)  (intracellular)
   Genes: PHATRDRAFT_1690

21. ATP:dTMP phosphotransferase, EC 2.7.4.12, 2.7.4.9
   dTDP + ADP <=> dTMP + ATP  (intracellular)
   Genes: PHATR_46855

22. UTP:ammonia ligase (ADP-forming), EC 6.3.4.2
   2 H(+) + CTP(3-) + ADP + phosphate <=> UTP (3-) + NH4(+) + ATP  (intracellular)
   Genes: PHATRDRAFT_50034

23. ATP:UDP phosphotransferase, EC 2.7.4.6
   H(+) + UDP + ATP <=> UTP (3-) + ADP  (intracellular)
   Genes: NDK3 [PHATRDRAFT_25127] or NDK1 [PHATRDRAFT_41676] or NDK2 [PHATRDRAFT_42104]

24. UTP:L-glutamine amido-ligase (ADP-forming), EC 6.3.4.2
   2 H(+) + CTP(3-) + ADP + L-glutamate + phosphate <=> UTP (3-) + H2O + ATP + L-glutamine zwitterion  (intracellular)
   Genes: PHATRDRAFT_50034

25. Uridine triphosphate pyrophosphohydrolase, EC 3.1.3.31, 3.1.4.1, 3.6.1.19, 3.6.1.23, 3.6.1.8, 3.6.1.9
   H(+) + diphosphate(3-) + UMP(2-) <=> UTP (3-) + H2O  (intracellular)
   Genes: PHATR_44176

26. ATP:CDP phosphotransferase, EC 2.7.4.3, 2.7.4.6
   H(+) + CDP + ATP <=> CTP(3-) + ADP  (intracellular)
   Genes: NDK3 [PHATRDRAFT_25127] or NDK1 [PHATRDRAFT_41676] or NDK2 [PHATRDRAFT_42104]

27. ATP:CMP phosphotransferase, EC 2.7.4.14, 2.7.4.25, 2.7.4.3
   CDP + ADP <=> ATP + CMP  (intracellular)
   Genes: PHATRDRAFT_6457 or PHATRDRAFT_bd1367

28. deoxyuridine:orthophosphate 2-deoxy-D-ribosyltransferase, EC 2.4.2.1, 2.4.2.2, 2.4.2.23, 2.4.2.4
   2'-deoxyuridine + phosphate <=> uracil + 2-deoxy-alpha-D-ribose 1-phosphate(2-)  (intracellular)
   Genes: PHATRDRAFT_15948

29. uracil hydro-lyase (adding D-ribose 5-phosphate;pseudouridine-5'-phosphate-forming), EC 3.2.-.-, 4.2.1.70
   H2O + pseudouridine 5'-phosphate(2-) <=> uracil + D-ribose 5-phosphate  (intracellular)
   Genes: PHATRDRAFT_9308

30. 2'-Deoxyuridine 5'-diphosphate:oxidized-thioredoxin 2'-oxidoreductase, EC 1.17.4.1
   thioredoxin + UDP <=> thioredoxin disulfide + H2O + dUDP  (intracellular)
   Genes: PHATRDRAFT_17523 or PHATRDRAFT_39306 or PHATRDRAFT_42726 or PHATRDRAFT_45529

31. ATP:dUDP phosphotransferase, EC 2.7.4.6
   H(+) + ATP + dUDP <=> dUTP(3-) + ADP  (intracellular)
   Genes: NDK3 [PHATRDRAFT_25127] or NDK1 [PHATRDRAFT_41676] or NDK2 [PHATRDRAFT_42104]

32. NADPH:oxidized-thioredoxin oxidoreductase, EC 1.6.4.5, 1.8.1.9
   H(+) + thioredoxin disulfide + NADPH <=> thioredoxin + NADP(+)  (intracellular)
   Genes: PHATRDRAFT_51055

33. 2'-Deoxycytidine diphosphate:oxidized-thioredoxin 2'-oxidoreductase, EC 1.17.4.1
   thioredoxin + CDP <=> thioredoxin disulfide + H2O + dCDP  (intracellular)
   Genes: PHATRDRAFT_17523 or PHATRDRAFT_39306 or PHATRDRAFT_42726 or PHATRDRAFT_45529

34. ATP:dCMP phosphotransferase, EC 2.7.4.14, 2.7.4.25, 2.7.4.-
   dCDP + ADP <=> dCMP(2-) + ATP  (intracellular)
   Genes: PHATRDRAFT_6457 or PHATRDRAFT_bd1367

35. dCDP nucleotidohydrolase, EC 3.6.1.12, 3.6.1.15, 3.6.1.19, 3.6.1.6, 3.6.1.9
   H2O + dCDP <=> H(+) + dCMP(2-) + phosphate  (intracellular)
   Genes: PHATRDRAFT_6457 or PHATRDRAFT_bd1367

Subsystem: Pyrimidine metabolism